Weissella coleopterorum HDW19

Carbohydrate-active enzymes of this genome, by CAZy family (locus or protein name [GenBank protein]).
Taxonomy ID: 2714949
Lineage: cellular organisms; Bacteria; Bacillati; Bacillota; Bacilli; Lactobacillales; Lactobacillaceae; Weissella
Glycoside Hydrolases (GH) in 10 proteins; GlycosylTransferases (GT) in 24 proteins; Carbohydrate-Binding Modules (CBM) in 7 proteins

GH20 (1): G7084_05015 [QIL50733.1]
GH25 (2): G7084_04205 [QIL50583.1]; G7084_00040 [QIL49850.1]
GH31 (1): G7084_07625 (YicI) [QIL51169.1]
GH43 (1): G7084_03110 [QIL50393.1]
GH43+CBM91 (1): G7084_07605 [QIL51165.1]
GH73 (2): G7084_06345 [QIL50971.1]; G7084_00595 [QIL49952.1]
GH126 (1): G7084_05105 [QIL50746.1]
GHnc (1): G7084_00055 [QIL49853.1]
GT2 (9): G7084_00615 [QIL49956.1]; G7084_05120 [QIL50748.1]; G7084_02915 [QIL50361.1]; G7084_05005 [QIL50731.1]; G7084_00630 [QIL49959.1]; G7084_00610 [QIL49955.1]; G7084_06065 [QIL50920.1]; G7084_03280 [QIL50424.1]; G7084_05425 [QIL50801.1]
GT4 (6): G7084_02855 [QIL50356.1]; G7084_03370 (GtfA) [QIL50442.1]; G7084_07830 [QIL51201.1]; G7084_05410 (fragment) [QIL50798.1]; G7084_02850 [QIL50355.1]; G7084_07825 [QIL51200.1]
GT8 (2): G7084_00845 [QIL49996.1]; G7084_03375 (GtfB) [QIL50443.1]
GT28 (1): G7084_03940 (MurG) [QIL50539.1]
GT51 (2): G7084_05780 [QIL50867.1]; G7084_03555 [QIL50474.1]
GT111 (1): G7084_03275 [QIL50423.1]
GT113 (1): G7084_03365 [QIL50441.1]
GT119 (2): G7084_02505 [QIL50294.1]; G7084_04775 [QIL50687.1]
CBM50 (5): G7084_03025 [QIL50378.1]; G7084_03005 [QIL50376.1]; G7084_01535 [QIL50117.1]; G7084_01485 [QIL50108.1]; G7084_07330 [QIL51115.1]
CBM50+CBM50 (1): G7084_06685 [QIL51009.1]